Gallimonas_merdigallinarum_corn_gapFilled_adapted (ParkinsonLab/Chicken_microbiome): L-valine degradation III (oxidative Stickland reaction)
Organism: Candidatus Gallimonas merdigallinarum
3 reactions.

- 2-Oxoglutarate + L-Leucine ⇌ L-Glutamate + 4MOP in the cytosol. L-Leucine:2-oxoglutarate aminotransferase (EC 2.6.1.6, 2.6.1.42), no gene assigned. KEGG R01090; MetaNetX MNXR96229.
- 2-Oxoglutarate + L-Valine ⇌ L-Glutamate + 3-Methyl-2-oxobutanoate in the cytosol. L-Valine:2-oxoglutarate aminotransferase (EC 2.6.1.6, 2.6.1.42), no gene assigned. KEGG R01214; MetaNetX MNXR96230.
- 2-Oxoglutarate + L-Isoleucine ⇌ L-Glutamate + 3MOP in the cytosol. L-Isoleucine:2-oxoglutarate aminotransferase (EC 2.6.1.6, 2.6.1.42), no gene assigned. KEGG R02199; MetaNetX MNXR96228.